A KEGG organism pathway
Organism: Antechinus flavipes (yellow-footed antechinus) (Eukaryotes > Animals > Mammals > other Metatheria)
Derived from the reference map by orthology, which does not show that the pathway is active here.

[Interactions and regulation (reference wiring, genes placed by orthology)]
Calcitriol binds VDR.
VDR induces expression of 127563988 [TRPV6], S100G and ATP2B2.
Calcium cation binds S100G.
S100G dissociates from Calcium cation.
Copper binds 127550735 [MT1_2]/127550736 [MT1_2]/127550737 [MT1_2].
127550735 [MT1_2]/127550736 [MT1_2]/127550737 [MT1_2] binds Zinc cation.
Copper binds ATOX1.

[Genes]
HMOX1 (127538092): heme oxygenase 1 [K00510; EC 1.14.14.18]
FTHL17 (127557907): ferritin heavy polypeptide-like 17 [K00522; EC 1.16.3.1]
FXYD2 (127555037): sodium/potassium-transporting ATPase subunit gamma (FXYD domain-containing ion transport regulator 2) [K01538]
ATP1A1 (127559247): sodium/potassium-transporting ATPase subunit alpha-1 [K01539; EC 7.2.2.13]
127559705: sodium/potassium-transporting ATPase subunit alpha-2 [K01539; EC 7.2.2.13]
ATP1B4 (127542493): protein ATP1B4 isoform X1 [K01540]
ATP1B3 (127552997): sodium\/potassium-transporting ATPase subunit beta-3 [K01540]
ATP1B2 (127560871): sodium\/potassium-transporting ATPase subunit beta-2 [K01540]
ATP1B1 (127562932): sodium\/potassium-transporting ATPase subunit beta-1 isoform X1 [K01540]
127563988: transient receptor potential cation channel subfamily V member 6 [K04975]
TRPM6 (127545051): transient receptor potential cation channel subfamily M member 6 [K04981; EC 2.7.11.1]
TRPM7 (127551146): transient receptor potential cation channel subfamily M member 7 isoform X1 [K04982; EC 2.7.11.1]
CLCN2 (127563451): chloride channel 2 [K05011]
SLC6A19 (127543588): solute carrier family 6 (neurotransmitter transporter) member 19 [K05334]
ATP2B2 (127551960): plasma membrane calcium-transporting ATPase 2 isoform X1 [K05850; EC 7.2.2.10]
ATOX1 (127550113): copper chaperone [K07213]
127557786: plasma membrane ascorbate-dependent reductase [K08370; EC 7.2.1.3]
VDR (127537837): vitamin D3 receptor [K08539]
SLC9A3 (127543581): solute carrier family 9 (sodium/hydrogen exchanger), member 3 [K12040]
SLC26A3 (127564818): solute carrier family 26 (chloride anion exchanger), member 3 [K14078]
SLC5A1 (127545718): solute carrier family 5 (sodium/glucose cotransporter), member 1 [K14158]
SLC46A1 (127558932): MFS transporter, PCFT/HCP family, solute carrier family 46 (folate transporter), member 1 [K14613]
SLC31A1 (127550808): solute carrier family 31 (copper transporter), member 1 [K14686]
SLC30A1 (127562584): solute carrier family 30 (zinc transporter), member 1 [K14688]
SLC26A9 (127562640): solute carrier family 26 (sulfate anion transporter), member 9 [K14706]
SLC39A4 (127544594): solute carrier family 39 (zinc transporter), member 4 [K14710]
S100G (127553608): protein S100-G [K14734]
HEPH (127542532): hephaestin [K14735; EC 1.16.3.1]
STEAP1 (127538062): metalloreductase STEAP1 [K14737; EC 1.16.1.-]
STEAP2 (127538539): metalloreductase STEAP2 [K14738; EC 1.16.1.-]
127550735: metallothionein-1E-like [K14739]
127550736: metallothionein-1E-like [K14739]
127550737: metallothionein-2B-like [K14739]
SLC11A2 (127538087): natural resistance-associated macrophage protein 2 [K21398]
HMOX2 (127540062): heme oxygenase 2 [K21418; EC 1.14.14.18]

Name of this pathway: Mineral absorption - Antechinus flavipes (yellow-footed antechinus)
KEGG pathway afz04978
Class: Organismal Systems > Digestive system

Minerals are one of the five fundamental groups of nutrients needed to sustain life. Of the minerals, calcium plays innumerable roles in our bodies, serving as a main component of bone as well as an intracellular messenger in muscle contraction/relaxation, neural networks, the immune system, and endocrine/exocrine cells. Iron, copper, and other metals are required for redox reactions (as cofactors) and for oxygen transport and binding (in hemoglobin and myoglobin). Many enzymes require specific metal atoms to complete their catalytic functions. Animal tissues need moderate quantities of some elements (Ca, P, K, Na, Mg, S, and Cl) and trace amounts of others (Mn, Fe, I, Co, Cr, Cu, Zn, and Se). The minerals are absorbed by either passive or active transport systems through the intestinal mucosa, often using specialized transport proteins, such as ferritin for Fe3+ and vitamin D-induced protein for calcium.
